Pantothenate and CoA biosynthesis - Fusarium falciforme
KEGG pathway ffc00770
Organism: Fusarium falciforme (Eukaryotes > Fungi > Ascomycetes > Sordariomycetes)
The steps and any description are KEGG's general ones. This genome's genes are matched to them by orthology.
Class: Metabolism > Metabolism of cofactors and vitamins

Pantothenate biosynthesis, valine/L-aspartate => pantothenate (module M00119, partly present)
1. L-Valine <=> 3-Methyl-2-oxobutanoic acid. L-Valine + 2-Oxoglutarate <=> 3-Methyl-2-oxobutanoic acid + L-Glutamate (R01214, EC 2.6.1.42). Catalysed by branched-chain amino acid aminotransferase: NCS54_00177500, NCS54_00210100, NCS54_00296000, NCS54_00912500, NCS54_00914900, NCS54_00921100, NCS54_01084200, NCS54_01209400, NCS54_01232700.
2. 3-Methyl-2-oxobutanoic acid => 2-Dehydropantoate. 5,10-Methylenetetrahydrofolate + 3-Methyl-2-oxobutanoic acid + H2O <=> Tetrahydrofolate + 2-Dehydropantoate (R01226, EC 2.1.2.11). Catalysed by 3-methyl-2-oxobutanoate hydroxymethyltransferase: NCS54_00299500.
3. 2-Dehydropantoate <=> (R)-Pantoate. (R)-Pantoate + NADP+ <=> 2-Dehydropantoate + NADPH + H+ (R02472, EC 1.1.1.169). Catalysed by 2-dehydropantoate 2-reductase: NCS54_00431300, NCS54_00621600, NCS54_00842800, NCS54_00924700, NCS54_01232600, NCS54_01437000.
4. New starting compound: L-Aspartate => beta-Alanine. Reaction R00489. No gene is listed for this step.
5. (R)-Pantoate + beta-Alanine => Pantothenate. ATP + (R)-Pantoate + beta-Alanine <=> AMP + Diphosphate + Pantothenate (R02473, EC 6.3.2.1). Catalysed by pantoate--beta-alanine ligase: NCS54_00805700.

Coenzyme A biosynthesis, pantothenate => CoA (module M00120, partly present)
1. Pantothenate => D-4'-Phosphopantothenate. ATP + Pantothenate <=> ADP + D-4'-Phosphopantothenate (R03018, EC 2.7.1.33). Catalysed by type II pantothenate kinase: NCS54_00405600, NCS54_01303500.
2. D-4'-Phosphopantothenate => (R)-4'-Phosphopantothenoyl-L-cysteine. ATP + D-4'-Phosphopantothenate + L-Cysteine <=> AMP + Diphosphate + (R)-4'-Phosphopantothenoyl-L-cysteine (R04230, EC 6.3.2.51). Catalysed by phosphopantothenate---cysteine ligase (ATP): NCS54_00422500.
3. (R)-4'-Phosphopantothenoyl-L-cysteine => Pantetheine 4'-phosphate. (R)-4'-Phosphopantothenoyl-L-cysteine <=> Pantetheine 4'-phosphate + CO2 (R03269, EC 4.1.1.36). Catalysed by phosphopantothenoylcysteine decarboxylase: NCS54_01084500.
4. Pantetheine 4'-phosphate <=> Dephospho-CoA. Reaction R03035. No gene is listed for this step.
5. Dephospho-CoA => CoA. ATP + Dephospho-CoA <=> ADP + CoA (R00130, EC 2.7.1.24). Catalysed by dephospho-CoA kinase: NCS54_01032800.

Further reactions
  3-Aminopropanal => beta-Alanine. 3-Aminopropanal + NAD+ + H2O <=> beta-Alanine + NADH + H+ (R00904, EC 1.2.1.3). Catalysed by aldehyde dehydrogenase (NAD+): NCS54_00131300, NCS54_00167100, NCS54_00202000, NCS54_00354400, NCS54_00480100, NCS54_00718300, NCS54_00751900, NCS54_00765900, NCS54_00787000, NCS54_00805500, NCS54_00865300, NCS54_00960300, NCS54_01074100, NCS54_01205200, NCS54_01254500, NCS54_01509000.
  CoA + Apo-[acyl-carrier protein] => Acyl-carrier protein + Adenosine 3',5'-bisphosphate. CoA + Apo-[acyl-carrier protein] <=> Adenosine 3',5'-bisphosphate + Acyl-carrier protein (R01625, EC 2.7.8.7, 2.7.8.-). Catalysed by holo-[acyl-carrier protein] synthase: NCS54_00277600; 4'-phosphopantetheinyl transferase: NCS54_00395500.
  Pyruvate => (S)-2-Acetolactate. (S)-2-Acetolactate + CO2 <=> 2 Pyruvate (R00226, EC 2.2.1.6). Catalysed by acetolactate synthase I/II/III large subunit: NCS54_00787100, NCS54_00989700; acetolactate synthase I/III small subunit: NCS54_00524200.
  (S)-2-Acetolactate => (R)-2,3-Dihydroxy-3-methylbutanoate. (R)-2,3-Dihydroxy-3-methylbutanoate + NADP+ <=> (S)-2-Acetolactate + NADPH + H+ (R04439, EC 1.1.1.86). Catalysed by ketol-acid reductoisomerase: NCS54_00708500.
  (R)-2,3-Dihydroxy-3-methylbutanoate => 3-Methyl-2-oxobutanoic acid. (R)-2,3-Dihydroxy-3-methylbutanoate <=> 3-Methyl-2-oxobutanoic acid + H2O (R04441, EC 4.2.1.9). Catalysed by dihydroxy-acid dehydratase: NCS54_00824200, NCS54_01242800.
  Pantetheine => Pantetheine 4'-phosphate. ATP + Pantetheine <=> ADP + Pantetheine 4'-phosphate (R02971, EC 2.7.1.33). Catalysed by type II pantothenate kinase: NCS54_00405600, NCS54_01303500.
  N-((R)-Pantothenoyl)-L-cysteine => (R)-4'-Phosphopantothenoyl-L-cysteine. ATP + N-((R)-Pantothenoyl)-L-cysteine <=> ADP + (R)-4'-Phosphopantothenoyl-L-cysteine (R04391, EC 2.7.1.33). Catalysed by type II pantothenate kinase: NCS54_00405600, NCS54_01303500.

Modules complete in this genome
  Valine/isoleucine biosynthesis, pyruvate => valine / 2-oxobutanoate => isoleucine (M00019)
